Organism: Delftia lacustris. Proteins placed by automatic annotation (unreviewed entries).

Sub-pathway: 5-oxo-4,5-dihydro-2-furylacetate from catechol
Step 3 of 3: muconolactone Delta-isomerase (EC 5.3.3.4). Genes: catC (I6G47_14950, A0A1H3RTB3)
  (S)-muconolactone = (4,5-dihydro-5-oxofuran-2-yl)-acetate [RHEA:12348]

Pathway: beta-ketoadipate pathway (aromatic compound metabolism) in Delftia lacustris.
